Pyridoxine (vitamin B6) biosynthesis in Ostreococcus lucimarinus

Organism: Ostreococcus lucimarinus. PlantSEED functional roles with their genes and reactions; genes were assigned by protein similarity to curated Arabidopsis enzymes.

Pyridoxal reductase (EC 1.1.1.65)
  genes: 16993
  NADP + Pyridoxol <=> NADPH + H+ + Pyridoxal
Pyridoxamine 5'-phosphate oxidase (EC 1.4.3.5)
  genes: 86160
  O2 + Pyridoxine phosphate => Pyridoxal phosphate + H2O2
  H2O + O2 + Pyridoxamine phosphate => NH3 + Pyridoxal phosphate + H2O2
Pyridoxine biosynthesis glutamine amidotransferase, glutaminase subunit (EC 2.4.2.-)
  genes: 7092
  L-Glutamine + ribose-5-phosphate + Glyceraldehyde3-phosphate => 3 H2O + Phosphate + Pyridoxal phosphate + L-Glutamate + H+
Pyridoxine biosynthesis glutamine amidotransferase, synthase subunit (EC 2.4.2.-)
  genes: 45279
  L-Glutamine + ribose-5-phosphate + Glyceraldehyde3-phosphate => 3 H2O + Phosphate + Pyridoxal phosphate + L-Glutamate + H+

Class: Cofactors

MetaCyc pathways covered: pyridoxal 5'-phosphate salvage I; pyridoxal 5'-phosphate biosynthesis II